# Valine, leucine and isoleucine degradation - Agelaius tricolor (tricolored blackbird)
KEGG pathway atrc00280
Organism: Agelaius tricolor (tricolored blackbird) (Eukaryotes > Animals > Birds > Passeriformes)
The steps and any description are KEGG's general ones. This genome's genes are matched to them by orthology.
Only part of this genome's gene assignments is listed here.
Class: Metabolism > Amino acid metabolism

## Leucine degradation, leucine => acetoacetate + acetyl-CoA (module M00036, complete in this genome)
(1) L-Leucine <=> 4-Methyl-2-oxopentanoate. L-Leucine + 2-Oxoglutarate <=> 4-Methyl-2-oxopentanoate + L-Glutamate (R01090, EC 2.6.1.42). Catalysed by branched-chain amino acid aminotransferase: BCAT1 (139585305), 139586740.
(2) 4-Methyl-2-oxopentanoate + Enzyme N6-(lipoyl)lysine => [Dihydrolipoyllysine-residue (2-methylpropanoyl)transferase] S-(3-methylbutanoyl)dihydrolipoyllysine. 4-Methyl-2-oxopentanoate + Thiamin diphosphate <=> 3-Methyl-1-hydroxybutyl-ThPP + CO2 (R07601, EC 1.2.4.4). Catalysed by 2-oxoisovalerate dehydrogenase E1 component subunit alpha: BCKDHA (139585778); 2-oxoisovalerate dehydrogenase E1 component subunit beta: BCKDHB (139598146). Then: 3-Methyl-1-hydroxybutyl-ThPP + Enzyme N6-(lipoyl)lysine <=> [Dihydrolipoyllysine-residue (2-methylpropanoyl)transferase] S-(3-methylbutanoyl)dihydrolipoyllysine + Thiamin diphosphate (R07602, EC 1.2.4.4). Catalysed by 2-oxoisovalerate dehydrogenase E1 component subunit alpha: BCKDHA; 2-oxoisovalerate dehydrogenase E1 component subunit beta: BCKDHB.
(3) [Dihydrolipoyllysine-residue (2-methylpropanoyl)transferase] S-(3-methylbutanoyl)dihydrolipoyllysine => 3-Methylbutanoyl-CoA + Enzyme N6-(dihydrolipoyl)lysine. 3-Methylbutanoyl-CoA + Enzyme N6-(dihydrolipoyl)lysine <=> CoA + [Dihydrolipoyllysine-residue (2-methylpropanoyl)transferase] S-(3-methylbutanoyl)dihydrolipoyllysine (R04097, EC 2.3.1.168). Catalysed by 2-oxoisovalerate dehydrogenase E2 component (dihydrolipoyl transacylase): DBT (139594281).
(4) Enzyme N6-(dihydrolipoyl)lysine => Enzyme N6-(lipoyl)lysine. Enzyme N6-(dihydrolipoyl)lysine + NAD+ <=> Enzyme N6-(lipoyl)lysine + NADH + H+ (R07618, EC 1.8.1.4). Catalysed by dihydrolipoyl dehydrogenase: DLD (139588477).
(5) From the product of step 3: 3-Methylbutanoyl-CoA => 3-Methylcrotonyl-CoA. 3-Methylbutanoyl-CoA + FAD <=> 3-Methylcrotonyl-CoA + FADH2 (R04095, EC 1.3.8.4, 1.3.8.7). Catalysed by acyl-CoA dehydrogenase: ACADM (139594625); isovaleryl-CoA dehydrogenase: IVD (139590441).
(6) 3-Methylcrotonyl-CoA => 3-Methylglutaconyl-CoA. ATP + 3-Methylcrotonyl-CoA + HCO3- <=> ADP + Orthophosphate + 3-Methylglutaconyl-CoA (R04138, EC 6.4.1.4). Catalysed by 3-methylcrotonyl-CoA carboxylase alpha subunit: MCCC1 (139595073); 3-methylcrotonyl-CoA carboxylase beta subunit: MCCC2 (139588856), 139594604.
(7) 3-Methylglutaconyl-CoA <=> (S)-3-Hydroxy-3-methylglutaryl-CoA. (S)-3-Hydroxy-3-methylglutaryl-CoA <=> 3-Methylglutaconyl-CoA + H2O (R02085, EC 4.2.1.18). Catalysed by methylglutaconyl-CoA hydratase: AUH (139588922).
(8) (S)-3-Hydroxy-3-methylglutaryl-CoA => Acetoacetate. (S)-3-Hydroxy-3-methylglutaryl-CoA <=> Acetyl-CoA + Acetoacetate (R01360, EC 4.1.3.4). Catalysed by hydroxymethylglutaryl-CoA lyase: HMGCLL1 (139597400), HMGCL (139602919).

## Propanoyl-CoA metabolism, propanoyl-CoA => succinyl-CoA (module M00741, complete in this genome)
(1) Propanoyl-CoA => (S)-Methylmalonyl-CoA. ATP + Propanoyl-CoA + HCO3- <=> ADP + Orthophosphate + (S)-Methylmalonyl-CoA (R01859, EC 6.4.1.3). Catalysed by propionyl-CoA carboxylase alpha subunit: PCCA (139591806); propionyl-CoA carboxylase beta subunit: PCCB (139594846).
(2) (S)-Methylmalonyl-CoA <=> (R)-Methylmalonyl-CoA. (R)-Methylmalonyl-CoA <=> (S)-Methylmalonyl-CoA (R02765, EC 5.1.99.1). Catalysed by methylmalonyl-CoA/ethylmalonyl-CoA epimerase: MCEE (139596935).
(3) (R)-Methylmalonyl-CoA <=> Succinyl-CoA (R00833, EC 5.4.99.2). Catalysed by methylmalonyl-CoA mutase: MMUT (139599735).

## Further reactions
* 3-Methyl-2-oxobutanoic acid + Thiamin diphosphate => 2-Methyl-1-hydroxypropyl-ThPP. 3-Methyl-2-oxobutanoic acid + Thiamin diphosphate <=> 2-Methyl-1-hydroxypropyl-ThPP + CO2 (R07599, EC 1.2.4.4). Catalysed by 2-oxoisovalerate dehydrogenase E1 component subunit alpha: BCKDHA; 2-oxoisovalerate dehydrogenase E1 component subunit beta: BCKDHB.
* 2-Methyl-1-hydroxypropyl-ThPP + Enzyme N6-(lipoyl)lysine <=> [Dihydrolipoyllysine-residue (2-methylpropanoyl)transferase] S-(2-methylpropanoyl)dihydrolipoyllysine + Thiamin diphosphate (R07600, EC 1.2.4.4). Catalysed by 2-oxoisovalerate dehydrogenase E1 component subunit alpha: BCKDHA; 2-oxoisovalerate dehydrogenase E1 component subunit beta: BCKDHB.
* (S)-3-Methyl-2-oxopentanoic acid + Thiamin diphosphate => 2-Methyl-1-hydroxybutyl-ThPP. (S)-3-Methyl-2-oxopentanoic acid + Thiamin diphosphate <=> 2-Methyl-1-hydroxybutyl-ThPP + CO2 (R07603, EC 1.2.4.4). Catalysed by 2-oxoisovalerate dehydrogenase E1 component subunit alpha: BCKDHA; 2-oxoisovalerate dehydrogenase E1 component subunit beta: BCKDHB.
* Enzyme N6-(lipoyl)lysine + 2-Methyl-1-hydroxybutyl-ThPP => [Dihydrolipoyllysine-residue (2-methylpropanoyl)transferase] S-(2-methylbutanoyl)dihydrolipoyllysine + Thiamin diphosphate. 2-Methyl-1-hydroxybutyl-ThPP + Enzyme N6-(lipoyl)lysine <=> [Dihydrolipoyllysine-residue (2-methylpropanoyl)transferase] S-(2-methylbutanoyl)dihydrolipoyllysine + Thiamin diphosphate (R07604, EC 1.2.4.4). Catalysed by 2-oxoisovalerate dehydrogenase E1 component subunit alpha: BCKDHA; 2-oxoisovalerate dehydrogenase E1 component subunit beta: BCKDHB.
* [Dihydrolipoyllysine-residue (2-methylpropanoyl)transferase] S-(2-methylbutanoyl)dihydrolipoyllysine => (S)-2-Methylbutanoyl-CoA + Enzyme N6-(dihydrolipoyl)lysine. (S)-2-Methylbutanoyl-CoA + Enzyme N6-(dihydrolipoyl)lysine <=> CoA + [Dihydrolipoyllysine-residue (2-methylpropanoyl)transferase] S-(2-methylbutanoyl)dihydrolipoyllysine (R03174, EC 2.3.1.168). Catalysed by 2-oxoisovalerate dehydrogenase E2 component (dihydrolipoyl transacylase): DBT.
* (S)-2-Methylbutanoyl-CoA => 2-Methylbut-2-enoyl-CoA. (S)-2-Methylbutanoyl-CoA + Acceptor <=> 2-Methylbut-2-enoyl-CoA + Reduced acceptor (R03172, EC 1.3.8.1, 1.3.8.5, 1.3.8.7). Catalysed by butyryl-CoA dehydrogenase: ACADS (139598768); acyl-CoA dehydrogenase: ACADM; short-chain 2-methylacyl-CoA dehydrogenase: ACADSB (139599208).
* 2-Methylbut-2-enoyl-CoA => (2S,3S)-3-Hydroxy-2-methylbutanoyl-CoA. (2S,3S)-3-Hydroxy-2-methylbutanoyl-CoA <=> 2-Methylbut-2-enoyl-CoA + H2O (R04204, EC 4.2.1.17). Catalysed by enoyl-CoA hydratase: ECHS1 (139595426); enoyl-CoA hydratase / 3-hydroxyacyl-CoA dehydrogenase / 3,2-trans-enoyl-CoA isomerase: EHHADH (139594834); enoyl-CoA hydratase / long-chain 3-hydroxyacyl-CoA dehydrogenase: HADHA (139584866).
* (2S,3S)-3-Hydroxy-2-methylbutanoyl-CoA <=> 2-Methylacetoacetyl-CoA. (2S,3S)-3-Hydroxy-2-methylbutanoyl-CoA + NAD+ <=> 2-Methylacetoacetyl-CoA + NADH + H+ (R04203, EC 1.1.1.178, 1.1.1.35). Catalysed by 3-hydroxyacyl-CoA dehydrogenase: HADH (139592227); enoyl-CoA hydratase / 3-hydroxyacyl-CoA dehydrogenase / 3,2-trans-enoyl-CoA isomerase: EHHADH; 3-hydroxyacyl-CoA dehydrogenase / 3-hydroxy-2-methylbutyryl-CoA dehydrogenase: HSD17B10 (139586137).
* 2-Methylacetoacetyl-CoA => Propanoyl-CoA + Acetyl-CoA. Propanoyl-CoA + Acetyl-CoA <=> CoA + 2-Methylacetoacetyl-CoA (R00927, EC 2.3.1.16). Catalysed by acetyl-CoA acyltransferase 2: ACAA2 (139589409); acetyl-CoA acyltransferase: HADHB (139584870); acetyl-CoA acyltransferase 1: ACAA1 (139590785).
* Acetyl-CoA <=> Acetoacetyl-CoA. 2 Acetyl-CoA <=> CoA + Acetoacetyl-CoA (R00238, EC 2.3.1.16, 2.3.1.9). Catalysed by acetyl-CoA C-acetyltransferase: ACAT1 (139593328), ACAT2 (139594206); acetyl-CoA acyltransferase 2: ACAA2; acetyl-CoA acyltransferase: HADHB; acetyl-CoA acyltransferase 1: ACAA1.
* Acetyl-CoA + Acetoacetyl-CoA => (S)-3-Hydroxy-3-methylglutaryl-CoA. (S)-3-Hydroxy-3-methylglutaryl-CoA + CoA <=> Acetyl-CoA + H2O + Acetoacetyl-CoA (R01978, EC 2.3.3.10). Catalysed by hydroxymethylglutaryl-CoA synthase: HMGCS1 (139589240), HMGCS2 (139594008).
* [Dihydrolipoyllysine-residue (2-methylpropanoyl)transferase] S-(2-methylpropanoyl)dihydrolipoyllysine => 2-Methylpropanoyl-CoA + Enzyme N6-(dihydrolipoyl)lysine. 2-Methylpropanoyl-CoA + Enzyme N6-(dihydrolipoyl)lysine <=> CoA + [Dihydrolipoyllysine-residue (2-methylpropanoyl)transferase] S-(2-methylpropanoyl)dihydrolipoyllysine (R02662, EC 2.3.1.168). Catalysed by 2-oxoisovalerate dehydrogenase E2 component (dihydrolipoyl transacylase): DBT.
* 2-Methylpropanoyl-CoA => 2-Methylprop-2-enoyl-CoA. 2-Methylpropanoyl-CoA + Acceptor <=> 2-Methylprop-2-enoyl-CoA + Reduced acceptor (R02661, EC 1.3.8.1, 1.3.8.5, 1.3.8.7, 1.3.99.-). Catalysed by butyryl-CoA dehydrogenase: ACADS; acyl-CoA dehydrogenase: ACADM; short-chain 2-methylacyl-CoA dehydrogenase: ACADSB; isobutyryl-CoA dehydrogenase: ACAD8 (139601042).
* 2-Methylprop-2-enoyl-CoA => (S)-3-Hydroxyisobutyryl-CoA. 2-Methylprop-2-enoyl-CoA + H2O <=> (S)-3-Hydroxyisobutyryl-CoA (R04224, EC 4.2.1.17). Catalysed by enoyl-CoA hydratase: ECHS1; enoyl-CoA hydratase / 3-hydroxyacyl-CoA dehydrogenase / 3,2-trans-enoyl-CoA isomerase: EHHADH; enoyl-CoA hydratase / long-chain 3-hydroxyacyl-CoA dehydrogenase: HADHA.
* (S)-3-Hydroxyisobutyryl-CoA => (S)-3-Hydroxyisobutyrate. (S)-3-Hydroxyisobutyryl-CoA + H2O <=> CoA + (S)-3-Hydroxyisobutyrate (R05064, EC 3.1.2.4). Catalysed by 3-hydroxyisobutyryl-CoA hydrolase: HIBCH (139593524).
* (S)-3-Hydroxyisobutyrate <=> (S)-Methylmalonate semialdehyde. (S)-3-Hydroxyisobutyrate + NAD+ <=> (S)-Methylmalonate semialdehyde + NADH + H+ (R05066, EC 1.1.1.31). Catalysed by 3-hydroxyisobutyrate dehydrogenase: HIBADH (139591084).
* (S)-Methylmalonate semialdehyde => Methylmalonate. (S)-Methylmalonate semialdehyde + NAD+ + H2O <=> Methylmalonate + NADH + H+ (R03869, EC 1.2.1.3). Catalysed by aldehyde dehydrogenase (NAD+): ALDH16A1 (139586750), ALDH2 (139598589), 139599889, 139599890; aldehyde dehydrogenase family 9 member A1: ALDH9A1 (139594130); aldehyde dehydrogenase family 7 member A1: ALDH7A1 (139588751).
* Methylmalonate => (R)-Methylmalonyl-CoA. Methylmalonate + CoA + ATP <=> (R)-Methylmalonyl-CoA + AMP + Diphosphate (R03383, EC 6.2.1.-). Catalysed by malonyl-CoA/methylmalonyl-CoA synthetase: ACSF3 (139596504).
* (S)-Methylmalonate semialdehyde => Methylmalonate. Methylmalonate + Hydrogen peroxide <=> (S)-Methylmalonate semialdehyde + Oxygen + H2O (R03871, EC 1.2.3.1). Catalysed by aldehyde oxidase: AOX1 (139593571).
* 3-Methylcrotonyl-CoA <=> 3-Hydroxyisovaleryl-CoA. 3-Hydroxyisovaleryl-CoA <=> 3-Methylcrotonyl-CoA + H2O (R04137, EC 4.2.1.17). Catalysed by enoyl-CoA hydratase: ECHS1; enoyl-CoA hydratase / 3-hydroxyacyl-CoA dehydrogenase / 3,2-trans-enoyl-CoA isomerase: EHHADH; enoyl-CoA hydratase / long-chain 3-hydroxyacyl-CoA dehydrogenase: HADHA.
* Acetoacetate <=> Acetoacetyl-CoA. Succinyl-CoA + Acetoacetate <=> Succinate + Acetoacetyl-CoA (R00410, EC 2.8.3.5). Catalysed by 3-oxoacid CoA-transferase: OXCT1 (139589254).
* Acetoacetate => Acetoacetyl-CoA. ATP + Acetoacetate + CoA <=> AMP + Diphosphate + Acetoacetyl-CoA (R01357, EC 6.2.1.16). Catalysed by acetoacetyl-CoA synthetase: AACS (139598500).
* L-Valine <=> 3-Methyl-2-oxobutanoic acid. L-Valine + 2-Oxoglutarate <=> 3-Methyl-2-oxobutanoic acid + L-Glutamate (R01214, EC 2.6.1.42). Catalysed by branched-chain amino acid aminotransferase: BCAT1, 139586740.
* (R)-3-Amino-2-methylpropanoate <=> 2-Methyl-3-oxopropanoate. (R)-3-Amino-2-methylpropanoate + Pyruvate <=> 2-Methyl-3-oxopropanoate + L-Alanine (R02050, EC 2.6.1.40). Catalysed by alanine-glyoxylate transaminase / (R)-3-amino-2-methylpropionate-pyruvate transaminase: AGXT2 (139589280).
* 2-Methyl-3-oxopropanoate => Propanoyl-CoA. 2-Methyl-3-oxopropanoate + CoA + NAD+ <=> Propanoyl-CoA + CO2 + NADH + H+ (R00922, EC 1.2.1.27). Catalysed by malonate-semialdehyde dehydrogenase (acetylating) / methylmalonate-semialdehyde dehydrogenase: ALDH6A1 (139589936).
* L-Isoleucine => (S)-3-Methyl-2-oxopentanoic acid. L-Isoleucine + H2O + Oxygen <=> (S)-3-Methyl-2-oxopentanoic acid + Ammonia + Hydrogen peroxide (R02197, EC 1.4.3.2). Catalysed by L-amino-acid oxidase: IL4I1 (139586618).
* L-Isoleucine <=> (S)-3-Methyl-2-oxopentanoic acid. L-Isoleucine + 2-Oxoglutarate <=> (S)-3-Methyl-2-oxopentanoic acid + L-Glutamate (R02199, EC 2.6.1.42). Catalysed by branched-chain amino acid aminotransferase: BCAT1, 139586740.
* L-3-Aminoisobutanoate <=> (S)-Methylmalonate semialdehyde. L-3-Aminoisobutanoate + 2-Oxoglutarate <=> (S)-Methylmalonate semialdehyde + L-Glutamate (R04188, EC 2.6.1.22). Catalysed by 4-aminobutyrate aminotransferase / (S)-3-amino-2-methylpropionate transaminase: ABAT (139598210).

## Modules complete in this genome
* Leucine degradation, leucine => acetoacetate + acetyl-CoA (M00036)
* Propanoyl-CoA metabolism, propanoyl-CoA => succinyl-CoA (M00741)
